EMBL GEMs Pseudoalteromonas espejiana ATCC 29659: Nitrogen metabolism
Organism: Pseudoalteromonas espejiana ATCC 29659
8 reactions and 8 genes.
The model file names no subsystems; reactions are grouped by the subsystem or pathway that their identifiers have in BiGG, VMH, KEGG or MetaCyc, so a group may be only a fragment of its pathway.

reaction | equation | compartment | EC | gene rule | PMID
4-(2-Aminoethyl)-1,2-benzenediol:oxygen oxidoreductase(deaminating)(flavin-containing) | Dopamine + H2O + O2 -> 3,4-Dihydroxyphenylacetaldehyde + Hydrogen peroxide + Ammonium | periplasm | 1.4.99.4 | - | -
Agmatine deaminase | Agmatine + H2O -> H+ + Ammonium + N-Carbamoylputrescine | cytosol | 3.5.3.12 | WP_089347364.1 | -
N-carbamoylputrescine amidohydrolase | 2 H+ + 2 H2O + N-Carbamoylputrescine -> Bicarbonate + Ammonium + Putrescine | cytosol | - | WP_089347363.1 | -
Allantoinase | Allantoin + H2O -> Allantoate + H+ | cytosol | 3.5.2.5 | WP_089347810.1 or WP_089348020.1 or WP_089349432.1 | -
Carboxylic acid dissociation | CO2 + H2O <-> Carbonic acid | cytosol | - | WP_089347862.1 | -
Nitric oxide dioxygenase | NADPH + 2 Nitric oxide + 2 O2 -> H+ + NADP+ + 2 Nitrate | cytosol | 1.14.12.17 | - | -
Ferredoxin-nitrate reductase | 2 H+ + Nitrate + 2 Reduced ferredoxin -> H2O + Nitrite + 2 Oxidized ferredoxin | cytosol | 1.7.7.2 | WP_089347413.1 | -
Ureidoglycolate hydrolase | 2 H+ + H2O + (-)-Ureidoglycolate -> CO2 + Glyoxylate + 2 Ammonium | cytosol | 3.5.3.19 | WP_089349465.1 | -

Genes: WP_089347364.1, WP_089347810.1, WP_089348020.1, WP_089349432.1, WP_089347363.1, WP_089347862.1, WP_089347413.1, WP_089349465.1